NAD phosphorylation and dephosphorylation in Minicystis rosea
Subsystem of Minicystis-rosea (paromita98/RECONSTRUCTION-OF-GENOME-SCALE-METABOLIC-MODEL), a genome-scale metabolic model of Minicystis rosea. It holds 11 reactions and 2 genes.

1. ATP:NAD+ 2'-phosphotransferase, EC 2.7.1.23
   ATP + NAD → H+ + ADP + NADP  (cytosol)

2. Glycerone phosphate phosphohydrolase (alkaline optimum), EC 3.1.3.1
   H2O + Glycerone-phosphate → Phosphate + Glycerone  (cytosol)
   Genes: NZ_CP016211_1_12350071_12348518 or NZ_CP016211_1_3183265_3184752

3. thiamin monophosphate phosphohydrolase, EC 3.1.3.1
   H2O + Thiamine phosphate → Phosphate + Thiamin  (cytosol)
   Genes: NZ_CP016211_1_12350071_12348518 or NZ_CP016211_1_3183265_3184752

4. 4-Nitrophenyl phosphate phosphohydrolase, EC 3.1.3.1
   H2O + 4-Nitrophenyl phosphate → Phosphate + PNP  (cytosol)
   Genes: NZ_CP016211_1_12350071_12348518 or NZ_CP016211_1_3183265_3184752

5. 2-Amino-4-hydroxy-6-(erythro-1,2,3-trihydroxypropyl) dihydropteridine triphosphate phosphohydrolase (alkaline optimum), EC 3.1.3.1
   3 H2O + 7,8-Dihydroneopterin 3'-triphosphate → 2 H+ + 3 Phosphate + Dihydroneopterin  (cytosol)
   Genes: NZ_CP016211_1_12350071_12348518 or NZ_CP016211_1_3183265_3184752

6. NAD kinase (GTP), EC 2.7.1.23
   NAD + GTP → H+ + NADP + GDP  (cytosol)

7. NAD kinase (dATP), EC 2.7.1.23
   NAD + dATP → H+ + NADP + dADP  (cytosol)

8. NAD kinase (dGTP), EC 2.7.1.23
   NAD + dGTP → H+ + NADP + dGDP  (cytosol)

9. NAD kinase (dCTP), EC 2.7.1.23
   NAD + dCTP → H+ + NADP + dCDP  (cytosol)

10. NAD kinase (dTTP), EC 2.7.1.23
   NAD + TTP → H+ + NADP + dTDP  (cytosol)

11. alkaline phosphatase, EC 3.1.3.1
   H2O + ethylphosphate → Phosphate + Ethanol  (cytosol)
   Genes: NZ_CP016211_1_12350071_12348518 or NZ_CP016211_1_3183265_3184752

Genes: NZ_CP016211_1_12350071_12348518, NZ_CP016211_1_3183265_3184752